Glutathione metabolism in Spirosoma sordidisoli

Class: Sulfur metabolism. Proteins placed by automatic annotation (unreviewed entries).

Member: gamma-glutamyltransferase (EC 2.3.2.2); glutathione gamma-glutamate hydrolase (EC 3.4.19.13). Genes: ggt (EQG79_30380, A0A4Q2UBH6)
  an N-terminal (5-L-glutamyl)-[peptide] + an alpha-amino acid = 5-L-glutamyl amino acid + an N-terminal L-alpha-aminoacyl-[peptide] [RHEA:23904]
  glutathione + H2O = L-cysteinylglycine + L-glutamate [RHEA:28807]
  an S-substituted glutathione + H2O = an S-substituted L-cysteinylglycine + L-glutamate [RHEA:59468]
Member: gamma-glutamyltransferase (EC 2.3.2.2); glutathione gamma-glutamate hydrolase (EC 3.4.19.13). Genes: ggt (EQG79_01075, A0A4Q2USN0)
  an N-terminal (5-L-glutamyl)-[peptide] + an alpha-amino acid = 5-L-glutamyl amino acid + an N-terminal L-alpha-aminoacyl-[peptide] [RHEA:23904]
  an S-substituted glutathione + H2O = an S-substituted L-cysteinylglycine + L-glutamate [RHEA:59468]
  glutathione + H2O = L-cysteinylglycine + L-glutamate [RHEA:28807]
